Predicted complex ARC-FER
Organism: Homo sapiens
Complex Portal accession: CPX-24528

Components:
- FER (Tyrosine-protein kinase Fer, UniProt P16591)
- ARC (Activity-regulated cytoskeleton-associated protein, UniProt Q7LC44)

hu.MAP: huMAP3_01326.1
Evidence: machine learning method evidence used in automatic assertion (ECO:0008004)